seleno-amino acid biosynthesis (plants)

Organism: Ricinus communis
Source: CastorbeanCyc enzyme list, placed on PMN pathways by enzyme name (computationally predicted pathway/genome database)

Identifier: PWY-6936
Synonyms: Se-amino acid biosynthesis; L-selenocysteine and L-selenomethionine biosynthesis
Pathway class: Other Amino Acid Biosynthesis
Evidence in the reference record: computational

Summary (from the reference record of this pathway):
General Background Selenium is an essential micronutrient for animals and humans but has not yet been proven to be an essential micronutrient for land plants [PMID 11683552, 16307305]. There is evidence, however, of Chlamydomonas proteins that contains a selenocysteine residue suggesting that algal species might also require Se0 [PMID 17105189, 12110581]. The health requirement of Se0 for humans and animals can be met by crops and forage plants that contain selenocompounds. Helianthus annuus among the oilseed crops was shown to be a good source for this micronutrient [PMID 15012198]. In addition, there is evidence that certain seleno-compounds, including selenomethionine, have anti-carcinogenic properties [PMID 14748935]. Despite its importance as a micronutrient, higher concentrations of Se0 are toxic to humans, other animals, and plants largely because transporters and enzymes involved in sulfur and sulfo-compound metabolism can often erroneously substitute Se0 for sulfur and can misincorporate seleno-amino acids into proteins [PMID 21913064, 12753978, 16661781]. In general, plants take up both selenate and selenite from soil. A series of reduction steps converts selenate to selenide / hydrogen selenide and this is assimilated into the seleno-amino acids selenocysteine and selenomethionine [PMID 19309459]. In Se accumulator plants, these seleno-amino acids may be modified to create organic seleno-compounds for storage. Seasonal weeds like Silene gallica and Avena sterilis ludoviciana along with perennial weeds like Cirsium arvense employ this strategy and accumulate high amounts of Se0 [PMID 19800657]. Se accumulation can help to protect plants against attacks by prairie dogs, insects, and fungi (see refs in [PMID 21628258]). Other plants, like Arabidopsis thaliana col generate seleno-compounds as well, but rather than storing them, they transform them into less toxic volatile compounds such as dimethyl selenide (DMSe) that can then be released from the plants [PMID 10759525]. This process is also called phytovolatilization [PMID 19656903]. While these strategies directly benefit the plants that employ them, they can also be put to use for the phytoremediation of seleniferous soils that contain dangerously high amounts of Se0. Numerous insights into endogenous seleno-compound metabolism in plants have been gained through efforts to engineer plants that show improved selenium phytoremediation abilities [PMID 15005814, 19800657, 19893365, 17445958, 10759525]. About this pathway Selenocysteine formation likely parallels the cysteine biosynthetic pathway in plants, and may use many of the same enzymes.The first step in cysteine biosynthesis involes a serine acetyltransferase (SAT). While there is definite evidence of enzymes capable of producing O-acetyl-L-serine in Arabidopsis and many other plant species, these enzymes have not yet been explicitly linked to selenium metabolism in planta. In fact, when SAT activity is compared across different Astragalus species that accumulate vastly different levels of selenium, no correlation is detected [PMID 15941393]. Selenocysteine formation is likely to be catalyzed by O-acetyl-L-serine (thiol) lyase (OAS-TL) enzymes and selenocysteine production in the presence of O-acteyl-serine has been measured in a number of plants including including Pisum sativum (pea), clover, and several Astralagus species. This activity could be competitively inhibited by sulfur, and conversely, cysteine biosynthesis could be competetively inhibited by selenium, arguing that these reactions are catalyzed by the same enzymes. Direct evidence for OAS-TL-based production of selenocysteine has only been demonstrated in the bacteria Paracoccus denitrificans to date [PMID 14692], but it is likely that plant OAS-TLs catalyze this reaction, too. L-selenocystathionine production probably depends on the activity of the cystathionine synthase enzymes that play a comparable role in sulfate metabolism. Over-expression of an Arabidopsis CGS1 enzyme in Brassica juncea appears to increase flux through this pathway and leads to higher levels of volatile selenium compound production [PMID 14618405]. Evidence for activity of the next enzyme in the pathway, β-(seleno)cystathionine lyase can be detected in plant extracts from several species including selenium non-accumulators, such as spinach (see L-cystathione β-lyase / β L-selenocystathionase ), pea and Se accumulators, such as Astragalus bisulcatus. As seen for many other enzymes in this pathway, it is active with both the sulfur and selenium analogs. The final step toward selenomethionine biosynthesis could be catalyzed by at least three different types of enzymes if the proteins involved in methionine biosynthesis II also participate in selenomethionine (Se-Met) metabolism. For instance, E.coli has both cobalamin-dependent (2.1.1.13) and cobalamin-independent enzymes (2.1.1.14) that can catalyze the formation of Se-Met [PMID 11078203]. No cobalamin-independent candidates have been found in Arabidopsis. On the other hand, it does have three cobalamin-independent methionine synthases (see 2.1.14) which could also potentially accept selenohomocysteine, but their role in seleno-amino acid biosynthesis has not yet been tested [PMID 15024005]. These seleno-amino acids can be misincorporated during protein synthesis. To prevent this, selenium accumulating or hyperaccumulating plants typically transform them into non-coding seleno-amino acids, such as Se-methylselenocysteine or other related compounds. Non-accumulating plants employ a different strategy and further metabolize these seleno-amino acids into the production of volatile compounds that can be released into the atmosphere [PMID 16307305].

Reaction steps:
1. L-serine + acetyl-CoA => O-acetyl-L-serine + coenzyme A (EC 2.3.1.30; SERINE-O-ACETTRAN-RXN)
   enzyme: serine acetyltransferase, encoded by 29912.T000117, 29629.T000003, 29830.T000047
2. O-acetyl-L-serine + hydrogen selenide => L-selenocysteine + acetate + H+ (EC 2.5.1.47; RXN-12726)
   no enzyme is linked to this step in the database
3. L-selenocysteine + O-phospho-L-homoserine => phosphate + L-selenocystathionine (EC 2.5.1; RXN-12728)
   no enzyme is linked to this step in the database
4. L-selenocystathionine + H2O => seleno-L-homocysteine + pyruvate + ammonium (EC 4.4.1.13; RXN-12729)
   enzyme: cysteine-S-conjugate beta-lyase, encoded by 29022.T000002, 33584.T000001, 33847.T000002, 27645.T000002
5. seleno-L-homocysteine + 5-methyltetrahydropteroyl tri-L-glutamate => L-selenomethionine + tetrahydropteroyl tri-L-glutamate (EC 2.1.1.14; RXN-12730)
   no enzyme is linked to this step in the database

Genes (7): 29912.T000117, 29629.T000003, 29830.T000047, 29022.T000002, 33584.T000001, 33847.T000002, 27645.T000002
